Phosphatidylglycerol biosynthesis in Clostridium gasigenes

Class: Phospholipid metabolism. Proteins placed by automatic annotation (unreviewed entries).

Sub-pathway: phosphatidylglycerol from CDP-diacylglycerol
Step 1 of 2: CDP-diacylglycerol--glycerol-3-phosphate 1-phosphatidyltransferase (EC 2.7.8.5). Genes: SAMN04488529_10347 (A0A1H0R636)
  a CDP-1,2-diacyl-sn-glycerol + sn-glycerol 3-phosphate = a 1,2-diacyl-sn-glycero-3-phospho-(1'-sn-glycero-3'-phosphate) + CMP + H(+) [RHEA:12593]
